L-histidine degradation into L-glutamate in Lysobacter dokdonensis DS-58

Class: Amino-acid degradation. Proteins placed by automatic annotation (unreviewed entries).

Sub-pathway: N-formimidoyl-L-glutamate from L-histidine
Step 2 of 3: urocanate hydratase (EC 4.2.1.49). Genes: hutU (LF41_2524, A0A0A2WHB2)
  4-imidazolone-5-propanoate = trans-urocanate + H2O [RHEA:13101]
Step 3 of 3: imidazolonepropionase (EC 3.5.2.7). Genes: hutI (LF41_2517, A0A0A2X2Z0)
  4-imidazolone-5-propanoate + H2O = N-formimidoyl-L-glutamate [RHEA:23660]
